Organism: Albugo candida. Proteins placed by automatic annotation (unreviewed entries).

Other members. Genes: BN9_054890 (A0A024FSY5)

Pathway: L-phenylalanine biosynthesis (amino-acid biosynthesis) in Albugo candida.
